Ectoine biosynthesis in Vibrio aerogenes CECT 7868

Class: Amine and polyamine biosynthesis. Proteins placed by automatic annotation (unreviewed entries).

Sub-pathway: L-ectoine from L-aspartate 4-semialdehyde
Step 1 of 3: diaminobutyrate--2-oxoglutarate transaminase (EC 2.6.1.76). Genes: ectB (VA7868_02684, A0A1M5ZFZ3)
  L-2,4-diaminobutanoate + 2-oxoglutarate = L-aspartate 4-semialdehyde + L-glutamate [RHEA:11160]
Step 2 of 3: diaminobutyrate acetyltransferase (EC 2.3.1.178). Genes: ectA (VA7868_02685, A0A1M5ZG53)
  L-2,4-diaminobutanoate + acetyl-CoA = (2S)-4-acetamido-2-aminobutanoate + CoA + H(+) [RHEA:16901]
Step 3 of 3: ectoine synthase (EC 4.2.1.108). Genes: ectC (VA7868_02683, A0A1M5ZFU9)
  (2S)-4-acetamido-2-aminobutanoate = L-ectoine + H2O [RHEA:17281]
